Propanoate degradation in Streptomyces buecherae

Class: Organic acid metabolism. Proteins placed by automatic annotation (unreviewed entries).

Member: aconitate hydratase (EC 4.2.1.3). Genes: acnA (HUT08_28830, A0A7H8NEK5)
  citrate = D-threo-isocitrate [RHEA:10336]
Member: 3-isopropylmalate dehydratase (EC 4.2.1.33). Genes: leuC (HUT08_27195, A0A7H8NDT5), leuC (HUT08_32555, A0A7H8NJC4)
  (2R,3S)-3-isopropylmalate = (2S)-2-isopropylmalate [RHEA:32287]
